Pentose phosphate pathway in Thermogemmatispora tikiterensis

Class: Carbohydrate degradation. Proteins placed by automatic annotation (unreviewed entries).

Sub-pathway: D-ribose 5-phosphate from D-ribulose 5-phosphate (non-oxidative stage)
Step 1 of 1: ribose-5-phosphate isomerase (EC 5.3.1.6). Genes: rpiA (A4R35_07520, A0A328VEW6)
  aldehydo-D-ribose 5-phosphate = D-ribulose 5-phosphate [RHEA:14657]

Sub-pathway: D-glyceraldehyde 3-phosphate and beta-D-fructose 6-phosphate from D-ribose 5-phosphate and D-xylulose 5-phosphate (non-oxidative stage)
Step 2 of 3: transaldolase (EC 2.2.1.2). Genes: tal (A4R35_09005, A0A328VIR0)
  D-sedoheptulose 7-phosphate + D-glyceraldehyde 3-phosphate = D-erythrose 4-phosphate + beta-D-fructose 6-phosphate [RHEA:17053]

Sub-pathway: D-ribulose 5-phosphate from D-glucose 6-phosphate (oxidative stage)
Step 1 of 3: glucose-6-phosphate dehydrogenase (NADP(+)) (EC 1.1.1.49); glucose-6-phosphate dehydrogenase [NAD(P)(+)] (EC 1.1.1.363). Genes: zwf (A4R35_08995, A0A328VD38), zwf (A4R35_05190, A0A328VGQ2)
  D-glucose 6-phosphate + NADP(+) = 6-phospho-D-glucono-1,5-lactone + NADPH + H(+) [RHEA:15841]
Step 2 of 3: 6-phosphogluconolactonase (EC 3.1.1.31). Genes: pgl (A4R35_08985, A0A328VDA2)
  6-phospho-D-glucono-1,5-lactone + H2O = 6-phospho-D-gluconate + H(+) [RHEA:12556]
